MapMan bin: Vesicle trafficking > endocytic trafficking > endocytic recycling
Species: Marchantia polymorpha
Database: MapMan bin assignment (PLAZA 5.0)
Identifier: 22.4.4
Parent bin: Vesicle trafficking > endocytic trafficking
Child terms with annotated genes: Vesicle trafficking > endocytic trafficking > endocytic recycling > regulatory protein (EHD) (1)

Vesicle trafficking > endocytic trafficking > endocytic recycling > regulatory protein (EHD) (1):
Mapoly0054s0094
